Organism: Parahoeflea halophila. Proteins placed by automatic annotation (unreviewed entries).

Member: carnitine 3-dehydrogenase (EC 1.1.1.108). Genes: SAMN05877838_3213 (A0A286IDZ1)
  carnitine + NAD(+) = 3-dehydrocarnitine + NADH + H(+) [RHEA:19265]

Pathway: carnitine metabolism (amine and polyamine metabolism) in Parahoeflea halophila.
